One subsystem of AGORA 1.03 Melainabacterium MEL.A1, a genome-scale metabolic model of Melainabacterium MEL.A1: 12 reactions and 11 genes.

- L-2-amino-3-oxobutanoic acid + H+ → ammonioacetone + CO2 in the cytosol. L-2-amino-3-oxobutanoate decarboxylation (spontaneous) (EC 1.1.1.381), no gene assigned.
- L-aspartate(1-) + ATP → 4-Phospho-L-aspartate + ADP in the cytosol. aspartate kinase, irreversible, encoded by 6666666.50238.peg.804.
- L-Aspartate 4-semialdehyde + NADP+ + phosphate ⇌ 4-Phospho-L-aspartate + H+ + NADPH in the cytosol. aspartate-semialdehyde dehydrogenase (EC 1.2.1.11), encoded by 6666666.50238.peg.1293.
- L-serine + 5,6,7,8-Tetrahydrofolate ⇌ Glycine + H2O + 5,10-Methylenetetrahydrofolate in the cytosol. Glycine Hydroxymethyltransferase, Reversible (EC 2.1.2.1), encoded by 6666666.50238.peg.1333.
- Glycine + H+ + Lipoylprotein → S-Aminomethyldihydrolipoylprotein + CO2 in the cytosol. glycine-cleavage complex (EC 1.4.4.2), encoded by 6666666.50238.peg.764 or 6666666.50238.peg.139.
- S-Aminomethyldihydrolipoylprotein + 5,6,7,8-Tetrahydrofolate → Dihydrolipolprotein + 5,10-Methylenetetrahydrofolate + Ammonium in the cytosol. glycine cleavage complex (EC 2.1.2.10), encoded by 6666666.50238.peg.766 and 6666666.50238.peg.765.
- Dihydrolipolprotein + NAD+ → H+ + Lipoylprotein + NADH in the cytosol. glycine-cleavage complex (EC 1.8.1.4), encoded by (6666666.50238.peg.765 and 6666666.50238.peg.139 and 6666666.50238.peg.764) or (6666666.50238.peg.765 and unknown gene).
- L-homoserine + NAD+ ⇌ L-Aspartate 4-semialdehyde + H+ + NADH in the cytosol. homoserine dehydrogenase (NADH), encoded by 6666666.50238.peg.1015.
- L-homoserine + NADP+ ⇌ L-Aspartate 4-semialdehyde + H+ + NADPH in the cytosol. homoserine dehydrogenase (NADPH) (EC 1.1.1.3), encoded by 6666666.50238.peg.1015.
- ATP + L-homoserine → ADP + H+ + O-phosphonato-L-homoserine(2-) in the cytosol. homoserine kinase (EC 2.7.1.39), encoded by 6666666.50238.peg.238.
- H2O + O-phosphonato-L-homoserine(2-) → phosphate + L-threonine in the cytosol. Threonine Synthase (EC 4.2.3.1), encoded by 6666666.50238.peg.1025.
- 3-Phospho-D-glycerate + NAD+ ⇌ 3-phosphonatooxypyruvate(3-) + H+ + NADH in the cytosol. 3-Phospho-D-glycerateNAD+ 2-oxidoreductase, encoded by 6666666.50238.peg.1195.

Genes: 6666666.50238.peg.1293, 6666666.50238.peg.804, 6666666.50238.peg.764, 6666666.50238.peg.139, 6666666.50238.peg.766, 6666666.50238.peg.765, 6666666.50238.peg.1333, 6666666.50238.peg.1015, 6666666.50238.peg.238, 6666666.50238.peg.1195, 6666666.50238.peg.1025

Subsystem: Glycine, serine, alanine, and threonine metabolism